EMBL GEMs Kordia jejudonensis SSK3 3: Nucleotides and nucleic acids
Organism: Kordia jejudonensis SSK3 3
3 reactions and 3 genes.
The model file names no subsystems; reactions are grouped by the subsystem or pathway that their identifiers have in BiGG, VMH, KEGG or MetaCyc, so a group may be only a fragment of its pathway.

1. Deoxycytidine kinase, EC 2.7.1.145, 2.7.1.213, 2.7.1.74
   ATP + Deoxycytidine => ADP + DCMP + H+  (cytosol)
   Genes: WP_046758129.1

2. Deoxyinosine kinase
   ATP + Deoxyinosine => ADP + DIMP  (cytosol)
   Genes: WP_046755100.1

3. Phosphoribosylaminoimidazole synthetase, EC 6.3.3.1
   ATP + 2-(Formamido)-N1-(5-phospho-D-ribosyl)acetamidine => ADP + 5-amino-1-(5-phospho-D-ribosyl)imidazole + H+ + Phosphate  (cytosol)
   Genes: WP_046758561.1

Genes: WP_046758129.1, WP_046755100.1, WP_046758561.1